MapMan bin: Multi-process regulation > pyrophosphate homeostasis > plastidial pyrophosphatase
Species: Punica granatum
Database: MapMan bin assignment (PLAZA 5.0)
Identifier: 27.6.2
Parent bin: Multi-process regulation > pyrophosphate homeostasis

Genes assigned to this bin (1):
- PGR042G2549
